Pathway: Phenylalanine metabolism - Eubacterium eligens
KEGG pathway eel00360
Organism: Eubacterium eligens (Prokaryotes > Bacteria > Clostridia > Lachnospira)
Genes are placed on KEGG's reference pathway by orthology. The organism may not use every step.
Class: Metabolism > Amino acid metabolism

## Reactions
  4-Hydroxy-2-oxopentanoate => Acetaldehyde. Acetaldehyde + Pyruvate <=> 4-Hydroxy-2-oxopentanoate (R00750, EC 4.1.3.39). Catalysed by 4-hydroxy 2-oxovalerate aldolase: EUBELI_01913.
  (3S)-3-Hydroxyadipyl-CoA => 3-Oxoadipyl-CoA. (3S)-3-Hydroxyadipyl-CoA + NAD+ <=> 3-Oxoadipyl-CoA + NADH + H+ (R06941, EC 1.1.1.157, 1.1.1.35). Catalysed by 3-hydroxyacyl-CoA dehydrogenase: EUBELI_01653.
  Phenylpyruvate <=> L-Phenylalanine. L-Phenylalanine + 2-Oxoglutarate <=> Phenylpyruvate + L-Glutamate (R00694, EC 2.6.1.1, 2.6.1.9). Catalysed by histidinol-phosphate aminotransferase: EUBELI_00629; aspartate aminotransferase: EUBELI_00628.
